NAD Metabolism in Planktothrix agardhii NIVA CYA 126 8
Subsystem of EMBL GEMs Planktothrix agardhii NIVA CYA 126 8, a genome-scale metabolic model of Planktothrix agardhii NIVA CYA 126 8. It holds 4 reactions and 2 genes.
The model file names no subsystems; reactions are grouped by the subsystem or pathway that their identifiers have in BiGG, VMH, KEGG or MetaCyc, so a group may be only a fragment of its pathway.

1. Nicotinate-mononucleotide adenylyltransferase, EC 6.3.5.1
   ATP + Deamino-NAD+ + L-Glutamine + H2O -> AMP + L-Glutamate + H+ + NAD+ + Diphosphate  (cytosol)
   Genes: NMG88_RS05990 [WP_042152668_1]

2. Nicotinamide ribonucleotide phosphohydrolase, EC 3.1.3.5
   H2O + NMN -> Phosphate + N Ribosylnicotinamide C11H15N2O5  (cytosol)
   Genes: WP_026796648.1

3. Nicotinate D-ribonucleotide synthase (ATP), EC 2.7.1.173
   ATP + Nicotinate D-ribonucleoside -> ADP + H+ + Nicotinate D-ribonucleotide  (cytosol)
   Genes: WP_026796648.1

4. 5'-nucleotidase, EC 3.1.3.5
   H2O + Nicotinate D-ribonucleotide -> Phosphate + Nicotinate D-ribonucleoside  (cytosol)